Pathway: Biosynthesis of various plant secondary metabolites - Xanthomonas axonopodis Xac29-1
KEGG pathway xao00999
Organism: Xanthomonas axonopodis Xac29-1 (Prokaryotes > Bacteria > other Gammaproteobacteria > Xanthomonas)
The steps and any description are KEGG's general ones. This genome's genes are matched to them by orthology.
Only part of this genome's gene assignments is listed here.
Class: Metabolism > Biosynthesis of other secondary metabolites

Reactions
- L-Methionine => S-Adenosyl-L-methionine. Orthophosphate + Diphosphate + S-Adenosyl-L-methionine <=> ATP + L-Methionine + H2O (R00177, EC 2.5.1.6). Catalysed by S-adenosylmethionine synthetase: XAC29_04145.
- cis-beta-D-Glucosyl-2-hydroxycinnamate => cis-2-Hydroxycinnamate. cis-beta-D-Glucosyl-2-hydroxycinnamate + H2O <=> cis-2-Hydroxycinnamate + D-Glucose (R04998, EC 3.2.1.21). Catalysed by beta-glucosidase: XAC29_07305, XAC29_09005, XAC29_15645, XAC29_19665, XAC29_21345.
- 3-Dehydroshikimate => 3,5-Dehydroshikimate. 3-Dehydroshikimate + NADP+ <=> 3,5-Dehydroshikimate + NADPH + H+ (R12885, EC 1.1.1.25). Catalysed by shikimate dehydrogenase: aroE (XAC29_20330).
